Pathway: Vitamin B6 metabolism - Streptococcus iners
KEGG pathway sins00750
Organism: Streptococcus iners (Prokaryotes > Bacteria > Bacilli > Streptococcus)
Genes are placed on KEGG's reference pathway by orthology. The organism may not use every step.
Only part of this genome's gene assignments is listed here.
Class: Metabolism > Metabolism of cofactors and vitamins

[Reactions]
* 2-Oxo-3-hydroxy-4-phosphobutanoate <=> O-Phospho-4-hydroxy-L-threonine. O-Phospho-4-hydroxy-L-threonine + 2-Oxoglutarate <=> 2-Oxo-3-hydroxy-4-phosphobutanoate + L-Glutamate (R05085, EC 2.6.1.52). Catalysed by phosphoserine aminotransferase: serC (PW252_04150).
* O-Phospho-4-hydroxy-L-threonine => 4-Hydroxy-L-threonine. O-Phospho-4-hydroxy-L-threonine + H2O <=> 4-Hydroxy-L-threonine + Orthophosphate (R05086, EC 4.2.3.1). Catalysed by threonine synthase: thrC (PW252_09850).
